# RNA processing > RNA surveillance > mRNA deadenylation-dependent decay > exoribonuclease (SOV)

Organism: Zostera marina
Source: MapMan bin assignment (PLAZA 5.0)

Genes assigned to this bin (1):
- Zosma01g29590

Identifier: 16.4.2.7
Parent bin: RNA processing > RNA surveillance > mRNA deadenylation-dependent decay
